Organism: Eucalyptus grandis
Source: MapMan bin assignment (PLAZA 5.0)

Genes assigned to this bin (1):
- LOC104428246 (RNA polymerase II-associated protein 3)

MapMan bin: RNA biosynthesis > RNA polymerase II-dependent transcription > RNA polymerase-II assembly and nuclear import > assembly factor (RPAP3)
Identifier: 15.3.1.1
Parent bin: RNA biosynthesis > RNA polymerase II-dependent transcription > RNA polymerase-II assembly and nuclear import
